sphingolipid biosynthesis (plants)

Organism: Thellungiella parvula
Source: TparvulaCyc enzyme list, placed on PMN pathways by enzyme name (computationally predicted pathway/genome database)

Identifier: PWY-5129
Synonyms: ceramide biosynthesis (plants)
Pathway class: Sphingolipid Biosynthesis
Evidence in the reference record: computational

Summary (from the reference record of this pathway):
General Background Sphingolipids are ubiquitous components of eukaryotic cells. They are composed of a long-chain base (amino alcohol), an amide linked fatty acyl chain, and a polar head. The predominant long-chain bases in plants are C18 amino alcohols, with sphinganine, 4-hydroxysphinganine, and 4-hydroxy-8-sphingenine being the prevalent long-chain bases. Whilst, the prevalent long-chain bases of many mammalian sphingolipids, sphingosine (4-sphingenine), is found only in trace amounts in plants. The predominant fatty acyl chains in plants are alpha-hydroxy fatty acids, with saturated C22 to C26 hydroxy fatty acyl chains, especially 2-hydroxylignoceric acid, are the most common ones. Ceramide (without a polar head group), glucosylceramide, and derivatives of inositolphosphorylceramide are the predominant plant sphingolipids. Sphingomyelin, which has phosphocholine as the polar head group and is the major phosphosphingolipid in animals, has not been detected in plants. On the other hand, yeast contains exclusively inositolphosphorylceramides. Species- and tissue-specific diversity of the long-chain base and fatty acyl chain exists in plant glucosylceramides. In general, seed glucosylceramides are enriched with dihydroxy long-chain bases and C16 to C20 saturated hydroxy fatty acids. In contrast, leaves are enriched with trihydroxy long-chain bases and very long-chain (C20 to C26) saturated and monoenoic hydroxy fatty acids. Monoenoic hydroxyl fatty acids are predominantly found in glucosylceramides from cold hardy crops and Arabidopsis. It is estimated that sphingolipids account for up to 10% of total lipids in plants. Glucosylceramide is the major sphingolipid. It is a significant lipid component of the plant cell plasma and tonoplast. While our knowledge of sphingolipid functions are mainly learned from studies in mammals and yeast, plant sphingolipids are thought to serve as membrane structural components and signal molecules. About This Pathway Two mechanisms were shown for ceramide formation via condensation of a fatty acyl group with the amino group of a long chain base. One utilizes acyl-CoAs and is catalyzed by sphinganine N-acyltransferase, the other uses free fatty acids by ceramide synthase. The sphinganine N-acyltransferase route is most likely the major route in plants. The relative activity of sphinganine N-acyltransferase using acyl-CoA of varying chain length from 16 to 24 carbons parallel the distribution of fatty acyl chains in glucosylceramides from different plant sources. It suggests that sphinganine N-acyltransferase plays a key role in determining the respective acyl chain composition of naturally occurring plant glucosylceramides. Although hydroxylation of the long chain base can occur with free sphinganine, hydroxylation and desaturation of long chain bases, as well as alpha-hydroxylation of fatty acyl chains, occur primarily after the formation of ceramides.

Reactions in order:
1. H+ + L-serine + palmitoyl-CoA => CO2 + 3-dehydrosphinganine + coenzyme A (EC 2.3.1.50; SERINE-C-PALMITOYLTRANSFERASE-RXN)
   enzyme: serine palmitoyltransferase, encoded by TP5G13240, TP7G34130
2. 3-dehydrosphinganine + NADPH + H+ => sphinganine + NADP+ (EC 1.1.1.102; 3-DEHYDROSPHINGANINE-REDUCTASE-RXN)
   enzyme: 3-dehydrosphinganine reductase, encoded by TP6G25180
   enzyme: 3-ketodihydrosphingosine reductase, encoded by TP3G05010
3. sphinganine + an acyl-CoA => a dihydroceramide + coenzyme A + H+ (EC 2.3.1.24; RXN-7792)
   no enzyme is linked to this step in the database
4. a dihydroceramide + a sterol 3-glucoside => a β-D-glucosyl-N-acylsphinganine + a sterol (EC 2.4.1; RXN-7801)
   no enzyme is linked to this step in the database
5. UDP-α-D-glucose + a dihydroceramide => a β-D-glucosyl-N-acylsphinganine + UDP + H+ (EC 2.4.1.80; RXN-7793)
   enzyme: Ceramide glucosyltransferase, encoded by TP3G33220
   follows step 3
6. a β-D-glucosyl-N-acylsphinganine + dioxygen + 2 ferrocytochrome b5 + 2 H+ => a β-D-glucosyl-N-acylsphingosine + 2 ferricytochrome b5 + 2 H2O (EC 1.14.19.17; RXN-11341)
   no enzyme is linked to this step in the database
   follows step 4
7. a dihydroceramide + dioxygen + 2 ferrocytochrome b5 + 2 H+ => a (C18)-phytoceramide + H2O + 2 ferricytochrome b5 (EC 1.14.18.5; RXN-14250)
   enzyme: sphingolipid 4-monooxygenase, encoded by TP1G12640, TP5G24770, TP1G21930, TP5G26820, TP_UN0095_005
   follows step 3
8. a (C18)-phytoceramide + dioxygen + 2 ferrocytochrome b5 + 2 H+ => an (8E)-4-hydroxysphing-8-enine ceramide + 2 ferricytochrome b5 + 2 H2O (EC 1.14.19.29; RXN-7798)
   enzyme: ceramide II desaturase, encoded by TP4G28250, TP5G01830
9. a dihydroceramide + ATP => a dihydroceramide 1-phosphate + ADP + H+ (EC 2.7.1.138; RXN-7799)
   enzyme: Ceramide kinase, encoded by TP6G13470, TP6G13480
   follows step 3
10. a dihydroceramide + dioxygen + 2 ferrocytochrome b5 + 2 H+ => a (2'R)-2'-hydroxydihydroceramide + 2 ferricytochrome b5 + H2O (EC 1.14.18.7; RXN-7796)
   no enzyme is linked to this step in the database
   follows step 3
11. a 1-phosphatidyl-1D-myo-inositol + a dihydroceramide => an inositol phosphodihydroceramide + a 1,2-diacyl-sn-glycerol (EC 2.7.1; RXN-7795)
   enzyme: inositolphosphorylceramide synthase, encoded by TP4G12250, TP4G20250, TP5G08370
   follows step 3
12. sphinganine + ATP => H+ + sphinganine 1-phosphate + ADP (EC 2.7.1.91; SPHINGANINE-KINASE-RXN)
   enzyme: sphinganine kinase, encoded by TP6G34510, TP7G19650, TP7G19660, TP2G23710
   follows step 2
13. sphinganine + dioxygen + 2 ferrocytochrome b5 + 2 H+ => phytosphingosine + H2O + 2 ferricytochrome b5 (EC 1.14.18.5; RXN3O-1380)
   no enzyme is linked to this step in the database
   follows step 2

Genes (21): TP5G13240, TP7G34130, TP6G25180, TP3G05010, TP3G33220, TP1G12640, TP5G24770, TP1G21930, TP5G26820, TP_UN0095_005, TP4G28250, TP5G01830, TP6G13470, TP6G13480, TP4G12250, TP4G20250, TP5G08370, TP6G34510, TP7G19650, TP7G19660, TP2G23710
